One subsystem of EMBL GEMs Alicyclobacillus acidocaldarius subsp acidocaldarius DSM 446, a genome-scale metabolic model of Alicyclobacillus acidocaldarius subsp acidocaldarius DSM 446: 11 reactions and 6 genes.
The model file names no subsystems; reactions are grouped by the subsystem or pathway that their identifiers have in BiGG, VMH, KEGG or MetaCyc, so a group may be only a fragment of its pathway.

1. Murein D,D-carboxypeptidase (murein5p3p) (periplasm), EC 3.4.16.4
   H2O + Two linked disacharide pentapeptide and tripeptide murein units (uncrosslinked, middle of chain) -> D-Alanine + Two linked disacharide tetrapeptide and tripeptide murein units (uncrosslinked, middle of chain)  (periplasm)
   Genes: WP_012811360.1

2. Murein polymerizing transglycosylase
   2 Undecaprenyl-diphospho-N-acetylmuramoyl-(N-acetylglucosamine)-L-ala-D-glu-meso-2,6-diaminopimeloyl-D-ala-D-ala [cytosol] -> 2 H+ [cytosol] + 2 Undecaprenyl diphosphate [cytosol] + Two linked disacharide pentapeptide murein units (uncrosslinked, middle of chain) [periplasm]
   Genes: WP_012810640.1 or WP_012811000.1 or WP_012812004.1

3. Murein crosslinking transpeptidase 1A:(A2pm->D-ala) (periplasm)
   Two linked disacharide pentapeptide murein units (uncrosslinked, middle of chain) -> D-Alanine + Two disacharide linked murein units, pentapeptide crosslinked tetrapeptide (A2pm->D-ala) (middle of chain)  (periplasm)
   Genes: WP_012811000.1 or WP_012811585.1 or WP_012811678.1

4. Murein D,D-carboxypeptidase (murein5px4p) (periplasm), EC 3.4.16.4
   H2O + Two disacharide linked murein units, pentapeptide crosslinked tetrapeptide (A2pm->D-ala) (middle of chain) -> D-Alanine + Two disacharide linked murein units, tetrapeptide corsslinked tetrapeptide (A2pm->D-ala) (middle of chain)  (periplasm)
   Genes: WP_012811360.1

5. Murein crosslinking transpeptidase 1B:(A2pm->A2pm) (periplasm)
   Two linked disacharide pentapeptide murein units (uncrosslinked, middle of chain) -> D-Alanyl-D-alanine + Two disacharide linked murein units, pentapeptide corsslinked tripeptide (A2pm->A2pm) (middle of chain)  (periplasm)
   Genes: WP_012811000.1 or WP_012811585.1

6. Murein L,D-carboxypeptidase (murein5px3p) (periplasm), EC 3.4.17.13
   H2O + Two disacharide linked murein units, pentapeptide corsslinked tripeptide (A2pm->A2pm) (middle of chain) -> D-Alanyl-D-alanine + Two disacharide linked murein units, tripeptide crosslinked tripeptide (A2pm->A2pm) (middle of chain)  (periplasm)

7. Murein D,D-carboxypeptidase (murein5p5p) (periplasm), EC 3.4.16.4
   H2O + Two linked disacharide pentapeptide murein units (uncrosslinked, middle of chain) -> D-Alanine + Two linked disacharide pentapeptide and tetrapeptide murein units (uncrosslinked, middle of chain)  (periplasm)
   Genes: WP_012811360.1

8. Murein D,D-carboxypeptidase (murein5p4p) (periplasm), EC 3.4.16.4
   H2O + Two linked disacharide pentapeptide and tetrapeptide murein units (uncrosslinked, middle of chain) -> D-Alanine + Two linked disacharide tetrapeptide murein units (uncrosslinked, middle of chain)  (periplasm)
   Genes: WP_012811360.1

9. Murein polymerizing transglycosylase 2 (three linked units)
   Undecaprenyl-diphospho-N-acetylmuramoyl-(N-acetylglucosamine)-L-ala-D-glu-meso-2,6-diaminopimeloyl-D-ala-D-ala [cytosol] + Two linked disacharide pentapeptide murein units (uncrosslinked, middle of chain) [periplasm] -> H+ [cytosol] + Undecaprenyl diphosphate [cytosol] + Three linked disacharide pentapeptide murein units (uncrosslinked, middle of chain) [periplasm]
   Genes: WP_012811000.1

10. Murein crosslinking transpeptidase 1A:(A2pm->D-ala) (periplasm)
   Three linked disacharide pentapeptide murein units (uncrosslinked, middle of chain) -> 2 D-Alanine + Three disacharide linked murein units (pentapeptide crosslinked tetrapeptide (A2pm->D-ala) tetrapeptide corsslinked tetrapeptide (A2pm->D-ala)) (middle of chain)  (periplasm)
   Genes: WP_012811000.1 or WP_012811585.1 or WP_012811678.1

11. Murein D,D-carboxypeptidase (murein5px4px4p) (periplasm), EC 3.4.16.4
   H2O + Three disacharide linked murein units (pentapeptide crosslinked tetrapeptide (A2pm->D-ala) tetrapeptide corsslinked tetrapeptide (A2pm->D-ala)) (middle of chain) -> D-Alanine + Three disacharide linked murein units (tetrapeptide crosslinked tetrapeptide (A2pm->D-ala) & tetrapeptide corsslinked tetrapeptide (A2pm->D-ala)) (middle of chain)  (periplasm)
   Genes: WP_012811360.1

Subsystem: Murein Biosynthesis